# Pentose and glucuronate interconversions - Jatrophihabitans telluris
KEGG pathway jtl00040
Organism: Jatrophihabitans telluris (Prokaryotes > Bacteria > Actinomycetota > Jatrophihabitans)
Projected from a reference pathway through KEGG orthologs, so not all of it need apply to this organism.
Only part of this genome's gene assignments is listed here.
Class: Metabolism > Carbohydrate metabolism

[Reactions]
* UDP-glucose <=> UDP-glucuronate. UDP-glucose + H2O + 2 NAD+ <=> UDP-glucuronate + 2 NADH + 2 H+ (R00286, EC 1.1.1.22). Catalysed by UDPglucose 6-dehydrogenase: M6D93_06115.
* D-Xylulose <=> D-Xylulose 5-phosphate. ATP + D-Xylulose <=> ADP + D-Xylulose 5-phosphate (R01639, EC 2.7.1.17). Catalysed by xylulokinase: xylB (M6D93_01750).
* D-Glucose 1-phosphate => UDP-glucose. UTP + D-Glucose 1-phosphate <=> Diphosphate + UDP-glucose (R00289, EC 2.7.7.9). Catalysed by UTP--glucose-1-phosphate uridylyltransferase: M6D93_04350.
* L-Xylulose <=> L-Lyxose (R01906, EC 5.3.1.-). Catalysed by L-rhamnose isomerase / sugar isomerase: rhaI (M6D93_14140).
* D-Xylose <=> D-Xylulose (R01432, EC 5.3.1.5). Catalysed by xylose isomerase: xylA (M6D93_01745).
* D-Ribulose 5-phosphate <=> D-Xylulose 5-phosphate (R01529, EC 5.1.3.1). Catalysed by ribulose-phosphate 3-epimerase: rpe (M6D93_08725).
* D-Ribulose <=> D-Ribulose 5-phosphate. ATP + D-Ribulose <=> ADP + D-Ribulose 5-phosphate (R01526, EC 2.7.1.16). Catalysed by L-ribulokinase: M6D93_00050.
* L-Arabinose <=> L-Ribulose (R01761, EC 5.3.1.4). Catalysed by L-arabinose isomerase: araA (M6D93_00055).
* L-Ribulose <=> L-Ribulose 5-phosphate. ATP + L-Ribulose <=> ADP + L-Ribulose 5-phosphate (R02439, EC 2.7.1.16). Catalysed by L-ribulokinase: M6D93_00050.
